# Pyrimidine metabolism - Flavobacterium branchiophilum
KEGG pathway fbr00240
Organism: Flavobacterium branchiophilum (Prokaryotes > Bacteria > Bacteroidota > Flavobacterium)
Derived from the reference map by orthology, which does not show that the pathway is active here.
Only part of this genome's gene assignments is listed here.
Class: Metabolism > Nucleotide metabolism

## Pyrimidine ribonucleotide biosynthesis, UMP => UDP/UTP,CDP/CTP (module M00052, complete in this genome)
1) UMP <=> UDP. ATP + UMP <=> ADP + UDP (R00158, EC 2.7.4.22). Catalysed by uridylate kinase: pyrH (FBFL15_2981).
2) UDP <=> UTP. ATP + UDP <=> ADP + UTP (R00156, EC 2.7.4.6). Catalysed by nucleoside-diphosphate kinase: ndk (FBFL15_2184).
3) UTP => CTP. ATP + UTP + Ammonia <=> ADP + Orthophosphate + CTP (R00571, EC 6.3.4.2). Catalysed by CTP synthase: pyrG (FBFL15_1338). Alternatively: ATP + UTP + L-Glutamine + H2O <=> ADP + Orthophosphate + CTP + L-Glutamate (R00573, EC 6.3.4.2). Catalysed by CTP synthase: pyrG.
4) CTP <=> CDP. ATP + CDP <=> ADP + CTP (R00570, EC 2.7.4.6). Catalysed by nucleoside-diphosphate kinase: ndk.

## Deoxyribonucleotide biosynthesis, ADP/GDP/CDP/UDP => dATP/dGTP/dCTP/dUTP (module M00053, complete in this genome)
1) ADP => dADP. dADP + Thioredoxin disulfide + H2O <=> Thioredoxin + ADP (R02017, EC 1.17.4.1). Catalysed by ribonucleoside-diphosphate reductase alpha chain: nrdA (FBFL15_0600); ribonucleoside-diphosphate reductase beta chain: nrdB (FBFL15_0598), FBFL15_0599.
2) dADP => dATP. ATP + dADP <=> ADP + dATP (R01137, EC 2.7.4.6). Catalysed by nucleoside-diphosphate kinase: ndk.
3) New starting compound: GDP => dGDP. dGDP + Thioredoxin disulfide + H2O <=> GDP + Thioredoxin (R02019, EC 1.17.4.1). Catalysed by ribonucleoside-diphosphate reductase alpha chain: nrdA; ribonucleoside-diphosphate reductase beta chain: nrdB, FBFL15_0599.
4) dGDP => dGTP. ATP + dGDP <=> ADP + dGTP (R01857, EC 2.7.4.6). Catalysed by nucleoside-diphosphate kinase: ndk.
5) New starting compound: CDP => dCDP. dCDP + Thioredoxin disulfide + H2O <=> Thioredoxin + CDP (R02024, EC 1.17.4.1). Catalysed by ribonucleoside-diphosphate reductase alpha chain: nrdA; ribonucleoside-diphosphate reductase beta chain: nrdB, FBFL15_0599.
6) dCDP <=> dCTP. ATP + dCDP <=> ADP + dCTP (R02326, EC 2.7.4.6). Catalysed by nucleoside-diphosphate kinase: ndk.
7) New starting compound: UDP => dUDP. dUDP + Thioredoxin disulfide + H2O <=> Thioredoxin + UDP (R02018, EC 1.17.4.1). Catalysed by ribonucleoside-diphosphate reductase alpha chain: nrdA; ribonucleoside-diphosphate reductase beta chain: nrdB, FBFL15_0599.
8) dUDP <=> dUTP. ATP + dUDP <=> ADP + dUTP (R02331, EC 2.7.4.6). Catalysed by nucleoside-diphosphate kinase: ndk.

## De novo pyrimidine biosynthesis, glutamine (+ PRPP) => UMP (module M00051, partly present)
1) L-Glutamine => Carbamoyl phosphate. 2 ATP + L-Glutamine + HCO3- + H2O <=> 2 ADP + Orthophosphate + L-Glutamate + Carbamoyl phosphate (R00575, EC 6.3.5.5). Catalysed by carbamoyl-phosphate synthase large subunit: carB (FBFL15_0851); carbamoyl-phosphate synthase small subunit: carA (FBFL15_2543).
2) Carbamoyl phosphate => N-Carbamoyl-L-aspartate. Carbamoyl phosphate + L-Aspartate <=> Orthophosphate + N-Carbamoyl-L-aspartate (R01397, EC 2.1.3.2). Catalysed by aspartate carbamoyltransferase catalytic subunit: pyrB (FBFL15_2165).
3) N-Carbamoyl-L-aspartate <=> (S)-Dihydroorotate. (S)-Dihydroorotate + H2O <=> N-Carbamoyl-L-aspartate (R01993, EC 3.5.2.3). Catalysed by dihydroorotase: pyrC1 (FBFL15_0675), pyrC2 (FBFL15_1406).
4) (S)-Dihydroorotate <=> Orotate. (S)-Dihydroorotate + Quinone <=> Orotate + Hydroquinone (R01868, EC 1.3.5.2). Catalysed by dihydroorotate dehydrogenase: pyrD (FBFL15_1640).
5) Orotate + 5-Phospho-alpha-D-ribose 1-diphosphate <=> Orotidine 5'-phosphate. Orotidine 5'-phosphate + Diphosphate <=> Orotate + 5-Phospho-alpha-D-ribose 1-diphosphate (R01870, EC 2.4.2.10). Catalysed by orotate phosphoribosyltransferase: pyrE (FBFL15_1666).
6) Orotidine 5'-phosphate => UMP. Orotidine 5'-phosphate <=> UMP + CO2 (R00965, EC 4.1.1.23). Catalysed by orotidine-5'-phosphate decarboxylase: pyrF (FBFL15_2400).

## Pyrimidine deoxyribonucleotide biosynthesis, UDP => dTTP (module M00938, partly present)
1) UDP => dUDP. Reaction R02018 (nrdA, nrdB, FBFL15_0599), as in step 7 of module M00053.
2) dUDP <=> dUTP. Reaction R02331 (ndk), as in step 8 of module M00053.
3) dUTP => dUMP. dUTP + H2O <=> dUMP + Diphosphate (R02100, EC 3.6.1.23). Catalysed by dUTP diphosphatase: dut (FBFL15_1820).
4) dUMP => dTMP. dUMP + 5,10-Methylenetetrahydrofolate <=> Dihydrofolate + dTMP (R02101, EC 2.1.1.45). Catalysed by thymidylate synthase: thyA (FBFL15_2248).
5) dTMP => dTDP. Reaction R02094.
6) dTDP <=> dTTP. ATP + dTDP <=> ADP + dTTP (R02093, EC 2.7.4.6). Catalysed by nucleoside-diphosphate kinase: ndk.

## Further reactions
  Uracil => UMP. UMP + Diphosphate <=> Uracil + 5-Phospho-alpha-D-ribose 1-diphosphate (R00966, EC 2.4.2.9). Catalysed by uracil phosphoribosyltransferase: upp (FBFL15_0268); pyrimidine operon attenuation protein / uracil phosphoribosyltransferase: pyrR2 (FBFL15_2131), pyrR1 (FBFL15_2164).
  UMP => Uridine. UMP + H2O <=> Uridine + Orthophosphate (R00963, EC 3.1.3.5). Catalysed by 5'-nucleotidase: FBFL15_1859, FBFL15_2516; 5'/3'-nucleotidase: surE (FBFL15_2241).
  Uridine => UMP. ATP + Uridine <=> ADP + UMP (R00964, EC 2.7.1.48). Catalysed by uridine kinase: udk (FBFL15_0762).
  Uridine => UMP. UTP + Uridine <=> UDP + UMP (R00967). Catalysed by uridine kinase: udk.
  Uridine => UMP. GTP + Uridine <=> GDP + UMP (R00968, EC 2.7.1.48). Catalysed by uridine kinase: udk.
  Uridine => UMP. ITP + Uridine <=> IDP + UMP (R00970). Catalysed by uridine kinase: udk.
  Uridine <=> Uracil. Uridine + Orthophosphate <=> Uracil + alpha-D-Ribose 1-phosphate (R01876, EC 2.4.2.3). Catalysed by uridine phosphorylase: udp (FBFL15_1636).
  Uridine => UMP. dGTP + Uridine <=> dGDP + UMP (R01880). Catalysed by uridine kinase: udk.
  Uridine => UMP. dTTP + Uridine <=> dTDP + UMP (R02097). Catalysed by uridine kinase: udk.
  Uridine => UMP. dCTP + Uridine <=> dCDP + UMP (R02327). Catalysed by uridine kinase: udk.
  Uridine => UMP. dUTP + Uridine <=> dUDP + UMP (R02332). Catalysed by uridine kinase: udk.
  dUMP => Deoxyuridine. dUMP + H2O <=> Deoxyuridine + Orthophosphate (R02102, EC 3.1.3.5). Catalysed by 5'-nucleotidase: FBFL15_1859, FBFL15_2516; 5'/3'-nucleotidase: surE.
  Deoxyuridine => dUMP. ATP + Deoxyuridine <=> ADP + dUMP (R02099, EC 2.7.1.21). Catalysed by thymidine kinase: tdk (FBFL15_0035).
  Deoxyuridine <=> Uracil. Deoxyuridine + Orthophosphate <=> Uracil + 2-Deoxy-D-ribose 1-phosphate (R02484, EC 2.4.2.3). Catalysed by uridine phosphorylase: udp.
  dTMP => Thymidine. dTMP + H2O <=> Thymidine + Orthophosphate (R01569, EC 3.1.3.5). Catalysed by 5'-nucleotidase: FBFL15_1859, FBFL15_2516; 5'/3'-nucleotidase: surE.
  Thymidine => dTMP. ATP + Thymidine <=> ADP + dTMP (R01567, EC 2.7.1.21). Catalysed by thymidine kinase: tdk.
  dTTP => dTMP. dTTP + H2O <=> dTMP + Diphosphate (R11323, EC 3.6.1.-). Catalysed by nucleoside triphosphate pyrophosphatase: maf (FBFL15_1689).
  UTP => UMP. UTP + H2O <=> UMP + Diphosphate (R00662, EC 3.6.1.-). Catalysed by nucleoside triphosphate pyrophosphatase: maf.
  CTP => CMP. CTP + H2O <=> CMP + Diphosphate (R00515, EC 3.6.1.-). Catalysed by nucleoside triphosphate pyrophosphatase: maf.
  Cytidine => CMP. ATP + Cytidine <=> ADP + CMP (R00513, EC 2.7.1.48). Catalysed by uridine kinase: udk.
  CMP => Cytidine. CMP + H2O <=> Cytidine + Orthophosphate (R00511, EC 3.1.3.5). Catalysed by 5'-nucleotidase: FBFL15_1859, FBFL15_2516; 5'/3'-nucleotidase: surE.
  Cytidine => CMP. UTP + Cytidine <=> UDP + CMP (R00516). Catalysed by uridine kinase: udk.
  CMP <=> CDP. ATP + CMP <=> ADP + CDP (R00512, EC 2.7.4.25). Catalysed by CMP/dCMP kinase: cmk (FBFL15_1823).
  dCMP => Deoxycytidine. dCMP + H2O <=> Deoxycytidine + Orthophosphate (R01664, EC 3.1.3.5). Catalysed by 5'-nucleotidase: FBFL15_1859, FBFL15_2516; 5'/3'-nucleotidase: surE.
  Deoxycytidine => dCMP. ATP + Deoxycytidine <=> ADP + dCMP (R01666, EC 2.7.1.74). Catalysed by deoxyadenosine/deoxycytidine kinase: FBFL15_0492.
  dCMP <=> dCDP. ATP + dCMP <=> ADP + dCDP (R01665, EC 2.7.4.25). Catalysed by CMP/dCMP kinase: cmk.
  2'-Deoxy-5-hydroxymethylcytidine-5'-diphosphate => 2'-Deoxy-5-hydroxymethylcytidine-5'-triphosphate. 2'-Deoxy-5-hydroxymethylcytidine-5'-diphosphate + ATP <=> 2'-Deoxy-5-hydroxymethylcytidine-5'-triphosphate + ADP (R00139, EC 2.7.4.6). Catalysed by nucleoside-diphosphate kinase: ndk.
  Deoxycytidine => Deoxyuridine. Deoxycytidine + H2O <=> Deoxyuridine + Ammonia (R02485, EC 3.5.4.5). Catalysed by cytidine deaminase: cdd (FBFL15_1112).
  Cytidine => CMP. GTP + Cytidine <=> GDP + CMP (R00517, EC 2.7.1.48). Catalysed by uridine kinase: udk.
  Cytidine => CMP. dATP + Cytidine <=> dADP + CMP (R01548). Catalysed by uridine kinase: udk.
  Cytidine => Uridine. Cytidine + H2O <=> Uridine + Ammonia (R01878, EC 3.5.4.5). Catalysed by cytidine deaminase: cdd.
  Cytidine => CMP. dGTP + Cytidine <=> dGDP + CMP (R02091). Catalysed by uridine kinase: udk.
  Cytidine => CMP. dCTP + Cytidine <=> dCDP + CMP (R02371). Catalysed by uridine kinase: udk.
  Cytidine => CMP. dUTP + Cytidine <=> dUDP + CMP (R02372). Catalysed by uridine kinase: udk.
  3'-UMP => Uridine. 3'-UMP + H2O <=> Uridine + Orthophosphate (R01877, EC 3.1.3.6). Catalysed by 5'/3'-nucleotidase: surE.
  3'-CMP => Cytidine. 3'-CMP + H2O <=> Cytidine + Orthophosphate (R02370, EC 3.1.3.6). Catalysed by 5'/3'-nucleotidase: surE.

## Modules complete in this genome
  Pyrimidine ribonucleotide biosynthesis, UMP => UDP/UTP,CDP/CTP (M00052)
  Deoxyribonucleotide biosynthesis, ADP/GDP/CDP/UDP => dATP/dGTP/dCTP/dUTP (M00053)
